Pathway: Propanoate metabolism - Candidozyma auris
KEGG pathway caur00640
Organism: Candidozyma auris (Eukaryotes > Fungi > Ascomycetes > Pichiomycetes)
Derived from the reference map by orthology, which does not show that the pathway is active here.
Class: Metabolism > Carbohydrate metabolism

Malonate semialdehyde pathway, propanoyl-CoA => acetyl-CoA (module M00013, complete in this genome):
Step 1: Propanoyl-CoA <=> Propenoyl-CoA. Propanoyl-CoA + Oxygen <=> Propenoyl-CoA + Hydrogen peroxide (R12356, EC 1.3.3.6). Catalysed by acyl-CoA oxidase: CJI96_0000202, CJI96_0000203, CJI96_0002161.
Step 2: Propenoyl-CoA <=> 3-Hydroxypropionyl-CoA. 3-Hydroxypropionyl-CoA <=> Propenoyl-CoA + H2O (R03045, EC 4.2.1.-). Catalysed by multifunctional beta-oxidation protein: CJI96_0000686.
Step 3: 3-Hydroxypropionyl-CoA => 3-Hydroxypropanoate. 3-Hydroxypropanoate + CoA <=> 3-Hydroxypropionyl-CoA + H2O (R03158, EC 3.1.2.4). Catalysed by 3-hydroxyisobutyryl-CoA hydrolase: CJI96_0003318.
Step 4: 3-Hydroxypropanoate <=> 3-Oxopropanoate. 3-Hydroxypropanoate + NAD+ <=> 3-Oxopropanoate + NADH + H+ (R01608, EC 1.1.1.59). Catalysed by 3-hydroxyisobutyrate/3-hydroxypropionate dehydrogenase: CJI96_0004350.
Step 5: 3-Oxopropanoate => Acetyl-CoA. 3-Oxopropanoate + CoA + NAD+ <=> Acetyl-CoA + CO2 + NADH + H+ (R00705, EC 1.2.1.18, 1.2.1.27). Catalysed by malonate-semialdehyde dehydrogenase (acetylating) / methylmalonate-semialdehyde dehydrogenase: CJI96_0001738. Alternatively: 3-Oxopropanoate + CoA + NADP+ <=> Acetyl-CoA + CO2 + NADPH + H+ (R00706, EC 1.2.1.18). Catalysed by malonate-semialdehyde dehydrogenase (acetylating) / methylmalonate-semialdehyde dehydrogenase: CJI96_0001738.

Further reactions:
- (2S,3R)-3-Hydroxybutane-1,2,3-tricarboxylate <=> Succinate. (2S,3R)-3-Hydroxybutane-1,2,3-tricarboxylate <=> Pyruvate + Succinate (R00409, EC 4.1.3.30). Catalysed by isocitrate/methylisocitrate lyase: CJI96_0001908.
- Propanoyl-CoA <=> Propionyladenylate. Propionyladenylate + CoA <=> AMP + Propanoyl-CoA (R00926, EC 6.2.1.1). Catalysed by acetyl-CoA synthetase: CJI96_0001900, CJI96_0002480.
- Propionyladenylate <=> Propanoate. ATP + Propanoate <=> Diphosphate + Propionyladenylate (R01354, EC 6.2.1.1). Catalysed by acetyl-CoA synthetase: CJI96_0001900, CJI96_0002480.
- Enzyme N6-(dihydrolipoyl)lysine => Enzyme N6-(lipoyl)lysine. Enzyme N6-(dihydrolipoyl)lysine + NAD+ <=> Enzyme N6-(lipoyl)lysine + NADH + H+ (R07618, EC 1.8.1.4). Catalysed by dihydrolipoyl dehydrogenase: CJI96_0001362.
- beta-Alanine <=> 3-Oxopropanoate. beta-Alanine + 2-Oxoglutarate <=> 3-Oxopropanoate + L-Glutamate (R00908, EC 2.6.1.19). Catalysed by 4-aminobutyrate aminotransferase / (S)-3-amino-2-methylpropionate transaminase: CJI96_0002016, CJI96_0003235.
- Acetyl-CoA => Malonyl-CoA. ATP + Acetyl-CoA + HCO3- <=> ADP + Orthophosphate + Malonyl-CoA (R00742, EC 6.4.1.2). Catalysed by acetyl-CoA carboxylase / biotin carboxylase 1: CJI96_0001405.
- (S)-Methylmalonate semialdehyde => Propanoyl-CoA. (S)-Methylmalonate semialdehyde + CoA + NAD+ <=> Propanoyl-CoA + CO2 + NADH + H+ (R00935, EC 1.2.1.27). Catalysed by malonate-semialdehyde dehydrogenase (acetylating) / methylmalonate-semialdehyde dehydrogenase: CJI96_0001738.
- Succinate <=> Succinyl-CoA. GTP + Succinate + CoA <=> GDP + Orthophosphate + Succinyl-CoA (R00432, EC 6.2.1.4). Catalysed by succinyl-CoA synthetase alpha subunit: CJI96_0003446; succinyl-CoA synthetase beta subunit: CJI96_0003917.
- (S)-Lactaldehyde <=> Methylglyoxal. (S)-Lactaldehyde + NADP+ <=> Methylglyoxal + NADPH + H+ (R02260, EC 1.1.1.283). Catalysed by NADPH-dependent methylglyoxal reductase: CJI96_0000088, CJI96_0003440, CJI96_0004325.

Modules complete in this genome:
- Malonate semialdehyde pathway, propanoyl-CoA => acetyl-CoA (M00013)
